Nicotinate and nicotinamide metabolism in Thalassoporum mexicanum PCC 7367
Subsystem of KBase model GCF_000317065.1, a genome-scale metabolic model of Thalassoporum mexicanum PCC 7367. It holds 9 reactions and 9 genes.
The model file names no subsystems; reactions are grouped by the subsystem or pathway that their identifiers have in BiGG, VMH, KEGG or MetaCyc, so a group may be only a fragment of its pathway.

1. Nicotinamide amidohydrolase, EC 3.5.1.19, 3.5.1.4
   H2O + Nicotinamide -> NH3 + Niacin  (cytosol)
   Genes: PSE7367_RS02815

2. Nicotinate D-ribonucleotide:diphosphate phosphoribosyltransferase, EC 2.4.2.11
   PPi + Nicotinate ribonucleotide <-> PRPP + Niacin  (cytosol)
   Genes: PSE7367_RS12140

3. Nicotinate-nucleotide:pyrophosphate phosphoribosyltransferase (carboxylating), EC 2.4.2.19
   H+ + PRPP + Quinolinate -> CO2 + PPi + Nicotinate ribonucleotide  (cytosol)
   Genes: PSE7367_RS11280

4. ATP:nicotinamide-nucleotide adenylyltransferase, EC 2.7.7.1, 2.7.7.18
   ATP + Nicotinate ribonucleotide <-> PPi + Deamido-NAD  (cytosol)
   Genes: PSE7367_RS12135

5. Deamido-NAD+:L-glutamine amido-ligase (AMP-forming), EC 6.3.5.1
   H2O + ATP + L-Glutamine + Deamido-NAD -> NAD + PPi + AMP + L-Glutamate + 2 H+  (cytosol)
   Genes: PSE7367_RS12125

6. deamido-NAD+:ammonia ligase (AMP-forming), EC 6.3.1.5, 6.3.5.1
   ATP + NH3 + Deamido-NAD -> NAD + PPi + AMP + 2 H+  (cytosol)
   Genes: PSE7367_RS12125

7. ATP:NAD+ 2'-phosphotransferase, EC 2.7.1.23
   ATP + NAD <-> NADP + ADP + H+  (cytosol)
   Genes: PSE7367_RS05195 and PSE7367_RS02775

8. L-aspartate:oxygen oxidoreductase, EC 1.4.3.16
   O2 + L-Aspartate -> H2O2 + H+ + Iminoaspartate  (cytosol)
   Genes: PSE7367_RS19700

9. glycerone phosphate:iminosuccinate alkyltransferase (cyclizing), EC 2.5.1.72
   Glycerone-phosphate + Iminoaspartate -> 2 H2O + Phosphate + Quinolinate  (cytosol)
   Genes: PSE7367_RS06805

Genes: PSE7367_RS06805, PSE7367_RS12125, PSE7367_RS11280, PSE7367_RS02815, PSE7367_RS12135, PSE7367_RS12140, PSE7367_RS05195, PSE7367_RS02775, PSE7367_RS19700